Porphyrin metabolism - Nodularia spumigena
KEGG pathway nsp00860
Organism: Nodularia spumigena (Prokaryotes > Bacteria > Cyanobacteriota > Nodularia)
Derived from the reference map by orthology, which does not show that the pathway is active here.
Class: Metabolism > Metabolism of cofactors and vitamins

[Reactions]
* Cobalt-dihydro-precorrin 6 => Cobalt-precorrin 7. Cobalt-dihydro-precorrin 6 + S-Adenosyl-L-methionine <=> Cobalt-precorrin 7 + S-Adenosyl-L-homocysteine + CO2 (R07774, EC 2.1.1.196). Catalysed by precorrin-6B C5,15-methyltransferase / cobalt-precorrin-6B C5,C15-methyltransferase: cobL (BMF81_03404); cobalt-precorrin-6B (C15)-methyltransferase: cbiT (BMF81_02099).
* Cobalt-precorrin 7 => Cobalt-precorrin 8. Cobalt-precorrin 7 + S-Adenosyl-L-methionine <=> Cobalt-precorrin 8 + S-Adenosyl-L-homocysteine (R07775, EC 2.1.1.289). Catalysed by precorrin-6B C5,15-methyltransferase / cobalt-precorrin-6B C5,C15-methyltransferase: cobL.
* Cobalt-precorrin 8 <=> Cobyrinate (R05814, EC 5.4.99.60). Catalysed by precorrin-8X/cobalt-precorrin-8 methylmutase: BMF81_01282.
* Precorrin 6Y => Precorrin 8X. 2 S-Adenosyl-L-methionine + Precorrin 6Y <=> 2 S-Adenosyl-L-homocysteine + Precorrin 8X + CO2 (R05149, EC 2.1.1.132). Catalysed by precorrin-6B C5,15-methyltransferase / cobalt-precorrin-6B C5,C15-methyltransferase: cobL.
* Precorrin 8X <=> Hydrogenobyrinate (R05177, EC 5.4.99.61). Catalysed by precorrin-8X/cobalt-precorrin-8 methylmutase: BMF81_01282.
* (S)-4-Amino-5-oxopentanoate => 5-Aminolevulinate. 5-Aminolevulinate <=> (S)-4-Amino-5-oxopentanoate (R02272, EC 5.4.3.8). Catalysed by glutamate-1-semialdehyde 2,1-aminomutase: hemL_2 (BMF81_04173).
* Porphobilinogen => Hydroxymethylbilane. 4 Porphobilinogen + H2O <=> Hydroxymethylbilane + 4 Ammonia (R00084, EC 2.5.1.61). Catalysed by hydroxymethylbilane synthase: hemC (BMF81_00191).
* Protoporphyrinogen IX => Protoporphyrin. Protoporphyrinogen IX + 3 Acceptor <=> Protoporphyrin + 3 Reduced acceptor (R12605, EC 1.3.99.-). Catalysed by protoporphyrinogen IX oxidase: BMF81_02342.
* Protoporphyrin => Heme. Protoporphyrin + Fe2+ <=> Heme + 2 H+ (R00310, EC 4.98.1.1). Catalysed by protoporphyrin/coproporphyrin ferrochelatase: hemH (BMF81_04250).
* Adenosyl cobyrinate hexaamide => Adenosyl cobinamide. ATP + Adenosyl cobyrinate hexaamide + (R)-1-Aminopropan-2-ol <=> ADP + Orthophosphate + Adenosyl cobinamide (R07302, EC 6.3.1.10). Catalysed by adenosylcobinamide-phosphate synthase: cobD_2 (BMF81_03448).
* Adenosyl cobinamide => Adenosyl cobinamide phosphate. Adenosyl cobinamide + ATP <=> Adenosyl cobinamide phosphate + ADP (R05221, EC 2.7.1.156). Catalysed by adenosylcobinamide kinase / adenosylcobinamide-phosphate guanylyltransferase: cobP (BMF81_00987).
* Adenosyl cobinamide => Adenosyl cobinamide phosphate. Adenosyl cobinamide + GTP <=> Adenosyl cobinamide phosphate + GDP (R06558, EC 2.7.1.156). Catalysed by adenosylcobinamide kinase / adenosylcobinamide-phosphate guanylyltransferase: cobP.
* Adenosyl cobyrinate hexaamide => Adenosyl cobinamide phosphate. Adenosyl cobyrinate hexaamide + D-1-Aminopropan-2-ol O-phosphate + ATP <=> Adenosyl cobinamide phosphate + ADP + Orthophosphate (R06529, EC 6.3.1.10). Catalysed by adenosylcobinamide-phosphate synthase: cobD_2.
* Adenosyl cobinamide phosphate => Adenosine-GDP-cobinamide. Adenosyl cobinamide phosphate + GTP <=> Adenosine-GDP-cobinamide + Diphosphate (R05222, EC 2.7.7.62). Catalysed by adenosylcobinamide kinase / adenosylcobinamide-phosphate guanylyltransferase: cobP.
* Coproporphyrin III => Fe-coproporphyrin III. Fe-coproporphyrin III + 2 H+ <=> Coproporphyrin III + Fe2+ (R11329, EC 4.99.1.9). Catalysed by protoporphyrin/coproporphyrin ferrochelatase: hemH.
* Protoporphyrin => Magnesium protoporphyrin. ATP + Protoporphyrin + Magnesium cation + H2O <=> ADP + Orthophosphate + Magnesium protoporphyrin + 2 H+ (R03877, EC 6.6.1.1). Catalysed by magnesium chelatase subunit H: chlH (BMF81_00090); magnesium chelatase subunit D: chlD (BMF81_02773); magnesium chelatase subunit I: bchI (BMF81_00756).
* Magnesium protoporphyrin monomethyl ester => 13(1)-Hydroxy-magnesium-protoporphyrin IX 13-monomethyl ester. Magnesium protoporphyrin monomethyl ester + NADPH + H+ + Oxygen <=> 13(1)-Hydroxy-magnesium-protoporphyrin IX 13-monomethyl ester + NADP+ + H2O (R06265, EC 1.14.13.81). Catalysed by magnesium-protoporphyrin IX monomethyl ester (oxidative) cyclase: acsF (BMF81_00211), acsF_2 (BMF81_04265).
* 13(1)-Hydroxy-magnesium-protoporphyrin IX 13-monomethyl ester => 13(1)-Oxo-magnesium-protoporphyrin IX 13-monomethyl ester. 13(1)-Hydroxy-magnesium-protoporphyrin IX 13-monomethyl ester + NADPH + H+ + Oxygen <=> 13(1)-Oxo-magnesium-protoporphyrin IX 13-monomethyl ester + NADP+ + 2 H2O (R06266, EC 1.14.13.81). Catalysed by magnesium-protoporphyrin IX monomethyl ester (oxidative) cyclase: acsF, acsF_2.
* 13(1)-Oxo-magnesium-protoporphyrin IX 13-monomethyl ester => Divinylprotochlorophyllide. 13(1)-Oxo-magnesium-protoporphyrin IX 13-monomethyl ester + NADPH + H+ + Oxygen <=> Divinylprotochlorophyllide + NADP+ + 2 H2O (R06267, EC 1.14.13.81). Catalysed by magnesium-protoporphyrin IX monomethyl ester (oxidative) cyclase: acsF, acsF_2.
* Protochlorophyllide => Chlorophyllide. Chlorophyllide + NADP+ <=> Protochlorophyllide + NADPH + H+ (R03845, EC 1.3.1.33). Catalysed by protochlorophyllide reductase: BMF81_00916.
* Chlorophyllide => Chlorophyll a. Chlorophyllide + Phytyl diphosphate <=> Chlorophyll a + Diphosphate (R06284, EC 2.5.1.62). Catalysed by chlorophyll/bacteriochlorophyll a synthase: chlG (BMF81_03170).
* Bacteriochlorophyllide b => Geranylgeranyl bacteriochlorophyllide b. Bacteriochlorophyllide b + Geranylgeranyl diphosphate <=> Geranylgeranyl bacteriochlorophyllide b + Diphosphate (R11517, EC 2.5.1.133). Catalysed by chlorophyll/bacteriochlorophyll a synthase: chlG.
* Bacteriochlorophyllide a => Geranylgeranyl bacteriochlorophyllide a. Geranylgeranyl diphosphate + Bacteriochlorophyllide a <=> Geranylgeranyl bacteriochlorophyllide a + Diphosphate (R11514, EC 2.5.1.133). Catalysed by chlorophyll/bacteriochlorophyll a synthase: chlG.
* Chlorophyllide b => Chlorophyll b. Chlorophyllide b + Phytyl diphosphate <=> Chlorophyll b + Diphosphate (R09067, EC 2.5.1.62). Catalysed by chlorophyll/bacteriochlorophyll a synthase: chlG.
* Divinylprotochlorophyllide => Divinyl chlorophyllide a. Divinyl chlorophyllide a + NADP+ <=> Divinylprotochlorophyllide + NADPH + H+ (R06286, EC 1.3.1.33). Catalysed by protochlorophyllide reductase: BMF81_00916.
* Heme => Biliverdin + Fe2+. Heme + 6 Reduced ferredoxin + 3 Oxygen + 6 H+ <=> Biliverdin + Fe2+ + CO + 6 Oxidized ferredoxin + 3 H2O (R11579, EC 1.14.15.20). Catalysed by heme oxygenase (biliverdin-producing, ferredoxin): hmuO (BMF81_01826).
